Organism: Sus scrofa

Inferred computationally, by protein orthology, from the curated human pathway; names of forms and residue numbers follow that pathway's proteins.

Steps:

(1) GPR143 binds L-Dopa
Dopa [extracellular region] + Homologues of GPR143 [plasma membrane] -> GPR143:L-Dopa [plasma membrane]
Where:
  Dopa = L-dopa zwitterion
  Homologues of GPR143 = any of GPR143
  GPR143:L-Dopa = complex of Dopa, Homologues of GPR143
Evidence (PubMed): 18828673, 24117106, 23526936, 7902353, 16524428, 16029416

Participating genes (sub-pathways included) (32): ADRA1A, ADRA1B, ADRA1D, ADRA2A, ADRA2B, ADRA2C, ADRB1, ADRB2, ADRB3, CHRM1, CHRM2, CHRM3, CHRM4, CHRM5, DRD2, DRD3, DRD4, DRD5, GPR143, HRH1, HRH2, HRH3, HTR1B, HTR1D, HTR1E, HTR1F, HTR2A, HTR2B, HTR2C, HTR4, HTR6, HTR7

These steps make up the pathway: Amine ligand-binding receptors
Reactome R-SSC-375280

Part of: Class A/1 (Rhodopsin-like receptors)
Sub-pathways:
- Adrenoceptors
- Dopamine receptors
- Histamine receptors
- Muscarinic acetylcholine receptors
- Serotonin receptors

Evidence (PubMed): 17073660, 15148138, 11459929, 17897004, 7938162, 9311023